A KEGG organism pathway
Organism: Phytophthora sojae (Eukaryotes > Protists > Stramenopiles > Oomycetes)
Projected from a reference pathway through KEGG orthologs, so not all of it need apply to this organism.

Reaction sequence 1 (genes listed for only part of it):
1. Pectin => Pectate. Pectin + n H2O <=> n Methanol + Pectate (R02362, EC 3.1.1.11). Catalysed by pectinesterase: PHYSODRAFT_245865, PHYSODRAFT_257384, PHYSODRAFT_257416, PHYSODRAFT_257622, PHYSODRAFT_260992, PHYSODRAFT_262481, PHYSODRAFT_337507, PHYSODRAFT_337531, PHYSODRAFT_338539, PHYSODRAFT_338541, PHYSODRAFT_347564, PHYSODRAFT_409417, PHYSODRAFT_466617, PHYSODRAFT_475325, PHYSODRAFT_490245, PHYSODRAFT_518641, PHYSODRAFT_518742, PHYSODRAFT_520974, PHYSODRAFT_521418, PHYSODRAFT_526758.
2. Pectate => Digalacturonate. Pectate + H2O <=> Digalacturonate + Pectate (R02360, EC 3.2.1.15). Catalysed by polygalacturonase: PHYSODRAFT_247698, PHYSODRAFT_250266, PHYSODRAFT_259928, PHYSODRAFT_259936, PHYSODRAFT_259951, PHYSODRAFT_259959, PHYSODRAFT_260041, PHYSODRAFT_260065, PHYSODRAFT_322946, PHYSODRAFT_333541, PHYSODRAFT_333549, PHYSODRAFT_333550, PHYSODRAFT_430630, PHYSODRAFT_487620, PHYSODRAFT_505361, PHYSODRAFT_505673, PHYSODRAFT_506837, PHYSODRAFT_507025, PHYSODRAFT_507865, PHYSODRAFT_508703, PHYSODRAFT_508773, PHYSODRAFT_509650, PHYSODRAFT_509867, PHYSODRAFT_509900, PHYSODRAFT_522084.
3. Digalacturonate => D-Galacturonate. Reaction R07413. No gene is listed for this step.

Further reactions:
- UDP-glucose <=> UDP-glucuronate. UDP-glucose + H2O + 2 NAD+ <=> UDP-glucuronate + 2 NADH + 2 H+ (R00286, EC 1.1.1.22). Catalysed by UDPglucose 6-dehydrogenase: PHYSODRAFT_336944.
- D-Glucuronate <=> L-Gulonate. L-Gulonate + NADP+ <=> D-Glucuronate + NADPH + H+ (R01481, EC 1.1.1.2). Catalysed by alcohol dehydrogenase (NADP+): PHYSODRAFT_257013, PHYSODRAFT_287118, PHYSODRAFT_287119, PHYSODRAFT_325872, PHYSODRAFT_337582, PHYSODRAFT_338154, PHYSODRAFT_347561, PHYSODRAFT_355296, PHYSODRAFT_355299, PHYSODRAFT_548576, PHYSODRAFT_563676.
- Xylitol <=> D-Xylulose. Xylitol + NAD+ <=> D-Xylulose + NADH + H+ (R01896, EC 1.1.1.9). Catalysed by D-xylulose reductase: PHYSODRAFT_310790.
- D-Xylulose <=> D-Xylulose 5-phosphate. ATP + D-Xylulose <=> ADP + D-Xylulose 5-phosphate (R01639, EC 2.7.1.17). Catalysed by xylulokinase: PHYSODRAFT_315999.
- D-Glucose 1-phosphate => UDP-glucose. UTP + D-Glucose 1-phosphate <=> Diphosphate + UDP-glucose (R00289, EC 2.7.7.64, 2.7.7.9). Catalysed by UTP--glucose-1-phosphate uridylyltransferase: PHYSODRAFT_510163; UDP-sugar pyrophosphorylase: PHYSODRAFT_312734.
- D-Glucuronate 1-phosphate <=> UDP-glucuronate. UTP + D-Glucuronate 1-phosphate <=> Diphosphate + UDP-glucuronate (R01381, EC 2.7.7.64). Catalysed by UDP-sugar pyrophosphorylase: PHYSODRAFT_312734.
- D-Xylose => D-Xylonolactone. D-Xylose + NADP+ <=> D-Xylonolactone + NADPH + H+ (R01430, EC 1.1.1.179). Catalysed by dihydrodiol dehydrogenase / D-xylose 1-dehydrogenase (NADP): PHYSODRAFT_327667, PHYSODRAFT_327668, PHYSODRAFT_496155.
- D-Xylose <=> D-Xylulose (R01432, EC 5.3.1.5). Catalysed by xylose isomerase: PHYSODRAFT_306712, PHYSODRAFT_565503.
- Pectate => D-Galacturonate. Pectate + H2O <=> D-Galacturonate + Pectate (R01982, EC 3.2.1.15). Catalysed by polygalacturonase: PHYSODRAFT_247698, PHYSODRAFT_250266, PHYSODRAFT_259928, PHYSODRAFT_259936, PHYSODRAFT_259951, PHYSODRAFT_259959, PHYSODRAFT_260041, PHYSODRAFT_260065, PHYSODRAFT_322946, PHYSODRAFT_333541, PHYSODRAFT_333549, PHYSODRAFT_333550, PHYSODRAFT_430630, PHYSODRAFT_487620, PHYSODRAFT_505361, PHYSODRAFT_505673, PHYSODRAFT_506837, PHYSODRAFT_507025, PHYSODRAFT_507865, PHYSODRAFT_508703, PHYSODRAFT_508773, PHYSODRAFT_509650, PHYSODRAFT_509867, PHYSODRAFT_509900, PHYSODRAFT_522084.
- Pectate => 4-(4-Deoxy-alpha-D-gluc-4-enuronosyl)-D-galacturonate. Pectate <=> 4-(4-Deoxy-alpha-D-gluc-4-enuronosyl)-D-galacturonate + Pectate (R02361, EC 4.2.2.2). Catalysed by pectate lyase: PHYSODRAFT_250480, PHYSODRAFT_250501, PHYSODRAFT_251859, PHYSODRAFT_251872, PHYSODRAFT_259768, PHYSODRAFT_260939, PHYSODRAFT_327582, PHYSODRAFT_329793, PHYSODRAFT_329854, PHYSODRAFT_329860, PHYSODRAFT_329862, PHYSODRAFT_329865, PHYSODRAFT_329885, PHYSODRAFT_334794, PHYSODRAFT_336170, PHYSODRAFT_336171, PHYSODRAFT_336175, PHYSODRAFT_341199, PHYSODRAFT_365081, PHYSODRAFT_408871, PHYSODRAFT_410321, PHYSODRAFT_411112, PHYSODRAFT_488675, PHYSODRAFT_489146, PHYSODRAFT_489271, PHYSODRAFT_489711, PHYSODRAFT_490307, PHYSODRAFT_491462, PHYSODRAFT_492800, PHYSODRAFT_494771, PHYSODRAFT_494837, PHYSODRAFT_495151, PHYSODRAFT_495301, PHYSODRAFT_514953, PHYSODRAFT_517348, PHYSODRAFT_524505, PHYSODRAFT_533029.
- D-Ribulose 5-phosphate <=> D-Xylulose 5-phosphate (R01529, EC 5.1.3.1). Catalysed by ribulose-phosphate 3-epimerase: PHYSODRAFT_251615, PHYSODRAFT_251616, PHYSODRAFT_341998.

This pathway is Pentose and glucuronate interconversions - Phytophthora sojae.
KEGG pathway psoj00040
Class: Metabolism > Carbohydrate metabolism
